Pathway: Glutathione metabolism - Desulfobulbus propionicus
KEGG pathway dpr00480
Organism: Desulfobulbus propionicus (Prokaryotes > Bacteria > Thermodesulfobacteriota > Desulfobulbus)
Derived from the reference map by orthology, which does not show that the pathway is active here.
Class: Metabolism > Metabolism of other amino acids

[Reactions]
* 5-Oxoproline => L-Glutamate. ATP + 5-Oxoproline + 2 H2O <=> ADP + Orthophosphate + L-Glutamate (R00251, EC 3.5.2.9). Catalysed by 5-oxoprolinase (ATP-hydrolysing): Despr_1104.
* Cys-Gly => Glycine + L-Cysteine. Cys-Gly + H2O <=> L-Cysteine + Glycine (R00899, EC 3.4.11.1, 3.4.11.2). Catalysed by leucyl aminopeptidase: Despr_2313; aminopeptidase N: Despr_1988.
* R-S-Cysteinylglycine => S-Substituted L-cysteine + Glycine. R-S-Cysteinylglycine + H2O <=> S-Substituted L-cysteine + Glycine (R04951, EC 3.4.11.1, 3.4.11.2). Catalysed by leucyl aminopeptidase: Despr_2313; aminopeptidase N: Despr_1988.
* NADP+ => NADPH. Isocitrate + NADP+ <=> 2-Oxoglutarate + CO2 + NADPH + H+ (R00267, EC 1.1.1.42). Catalysed by isocitrate dehydrogenase: Despr_0574.
* NADP+ => NADPH. 6-Phospho-D-gluconate + NADP+ <=> D-Ribulose 5-phosphate + CO2 + NADPH + H+ (R01528, EC 1.1.1.44). Catalysed by 6-phosphogluconate dehydrogenase: Despr_2153.
* NADP+ => NADPH. beta-D-Glucose 6-phosphate + NADP+ <=> D-Glucono-1,5-lactone 6-phosphate + NADPH + H+ (R02736, EC 1.1.1.363, 1.1.1.49). Catalysed by glucose-6-phosphate 1-dehydrogenase: Despr_2152.
* Putrescine => Spermidine. S-Adenosylmethioninamine + Putrescine <=> 5'-Methylthioadenosine + Spermidine (R01920, EC 2.5.1.16). Catalysed by spermidine synthase: Despr_0023.
* Cadaverine => Aminopropylcadaverine. S-Adenosylmethioninamine + Cadaverine <=> 5'-Methylthioadenosine + Aminopropylcadaverine (R08359, EC 2.5.1.16). Catalysed by spermidine synthase: Despr_0023.
